Organism: Thiohalorhabdus denitrificans. Proteins placed by automatic annotation (unreviewed entries).

Member: acyl phosphate:glycerol-3-phosphate acyltransferase (EC 2.3.1.275). Genes: plsY (SAMN05661077_2079, A0A1G5FRM5)
  an acyl phosphate + sn-glycerol 3-phosphate = a 1-acyl-sn-glycero-3-phosphate + phosphate [RHEA:34075]
Member: phosphate acyltransferase (EC 2.3.1.274). Genes: plsX (SAMN05661077_1443, A0A0P9C563)
  a fatty acyl-[ACP] + phosphate = an acyl phosphate + holo-[ACP] [RHEA:42292]

Pathway: phospholipid metabolism (lipid metabolism) in Thiohalorhabdus denitrificans.
